Organism: Massilia putida 6NM-7, genome GCF_001941825.1 (Betaproteobacteria); 6 of 6 orthologous groups of one pathway present.

- GdhA, Glutamate dehydrogenase (COG0334; EC 1.4.1.2;EC 1.4.1.4): BVG12_RS12460 (WP_075792661.1, 427 aa)
  L-glutamate + NAD(+) + H2O = 2-oxoglutarate + NH4(+) + NADH + H(+); L-glutamate + NADP(+) + H2O = 2-oxoglutarate + NH4(+) + NADPH + H(+)
- GlnA, Glutamine synthetase (COG0174; EC 6.3.1.2): BVG12_RS17285 (WP_179966271.1, 448 aa), BVG12_RS17315 (WP_075793481.1, 456 aa), BVG12_RS25775 (WP_075794885.1, 471 aa)
  L-glutamate + NH4(+) + ATP = L-glutamine + ADP + phosphate + H(+)
- GltB1, Glutamate synthase domain 1 (COG0067; EC 1.4.1.13): BVG12_RS19195 (WP_075793799.1, 1571 aa)
  2 L-glutamate + NADP(+) = L-glutamine + 2-oxoglutarate + NADPH + H(+)
- GltB2, Glutamate synthase domain 2 (COG0069; EC 1.4.1.13): BVG12_RS19195 (WP_075793799.1, 1571 aa)
  2 L-glutamate + NADP(+) = L-glutamine + 2-oxoglutarate + NADPH + H(+)
- GltB3, Glutamate synthase domain 3 (COG0070; EC 1.4.1.13): BVG12_RS19195 (WP_075793799.1, 1571 aa)
  2 L-glutamate + NADP(+) = L-glutamine + 2-oxoglutarate + NADPH + H(+)
- GltD, NADPH-dependent glutamate synthase small chain (COG0493; EC 1.4.1.13): BVG12_RS19190 (WP_075793798.1, 487 aa), BVG12_RS20550 (WP_307189079.1, 688 aa), BVG12_RS25410 (WP_075794820.1, 454 aa)
  2 L-glutamate + NADP(+) = L-glutamine + 2-oxoglutarate + NADPH + H(+)

Pathway or system: Glutamine biosynthesis.
